A KEGG organism pathway
Organism: Chryseobacterium capnotolerans (Prokaryotes > Bacteria > Bacteroidota > Chryseobacterium)
The steps and any description are KEGG's general ones. This genome's genes are matched to them by orthology.

Reaction sequence 1
(1) 5-(2-Hydroxyethyl)-4-methylthiazole => 4-Methyl-5-(2-phosphooxyethyl)thiazole. ATP + 5-(2-Hydroxyethyl)-4-methylthiazole <=> ADP + 4-Methyl-5-(2-phosphooxyethyl)thiazole (R04448, EC 2.7.1.50). Catalysed by hydroxyethylthiazole kinase: thiM (H5J24_17445).
(2) New starting compound: 4-Amino-5-hydroxymethyl-2-methylpyrimidine => 4-Amino-2-methyl-5-(phosphooxymethyl)pyrimidine. ATP + 4-Amino-5-hydroxymethyl-2-methylpyrimidine <=> ADP + 4-Amino-2-methyl-5-(phosphooxymethyl)pyrimidine (R03471, EC 2.7.1.49). Catalysed by hydroxymethylpyrimidine/phosphomethylpyrimidine kinase: thiD (H5J24_17455).
(3) 4-Amino-2-methyl-5-(phosphooxymethyl)pyrimidine => 4-Amino-5-hydroxymethyl-2-methylpyrimidine diphosphate. ATP + 4-Amino-2-methyl-5-(phosphooxymethyl)pyrimidine <=> ADP + 4-Amino-5-hydroxymethyl-2-methylpyrimidine diphosphate (R04509, EC 2.7.4.7). Catalysed by hydroxymethylpyrimidine/phosphomethylpyrimidine kinase: thiD.
(4) 4-Amino-5-hydroxymethyl-2-methylpyrimidine diphosphate + 4-Methyl-5-(2-phosphooxyethyl)thiazole => Thiamin monophosphate. 4-Amino-5-hydroxymethyl-2-methylpyrimidine diphosphate + 4-Methyl-5-(2-phosphooxyethyl)thiazole <=> Diphosphate + Thiamin monophosphate (R03223, EC 2.5.1.3). Catalysed by thiamine-phosphate pyrophosphorylase: H5J24_24180, thiE (H5J24_24185).

Reaction sequence 2 (genes listed for only part of it)
(1) Sulfur-carrier protein => Adenylyl-[sulfur-carrier protein]. Reaction R07459. No gene is listed for this step.
(2) Adenylyl-[sulfur-carrier protein] => Thiocarboxy-[sulfur-carrier protein]. Reaction R07461. No gene is listed for this step.
(3) New starting compound: L-Tyrosine => Iminoglycine. L-Tyrosine + S-Adenosyl-L-methionine + Reduced acceptor <=> Iminoglycine + 4-Cresol + 5'-Deoxyadenosine + L-Methionine + Acceptor (R10246, EC 4.1.99.19). Catalysed by 2-iminoacetate synthase: thiH (H5J24_24195).
(4) 1-Deoxy-D-xylulose 5-phosphate + Iminoglycine + Thiocarboxy-[sulfur-carrier protein] => 2-[(2R,5Z)-2-Carboxy-4-methylthiazol-5(2H)-ylidene]ethyl phosphate. 1-Deoxy-D-xylulose 5-phosphate + Iminoglycine + Thiocarboxy-[sulfur-carrier protein] <=> 2-[(2R,5Z)-2-Carboxy-4-methylthiazol-5(2H)-ylidene]ethyl phosphate + Sulfur-carrier protein + 2 H2O (R10247, EC 2.8.1.10). Catalysed by thiazole synthase: H5J24_24190.
(5) 2-[(2R,5Z)-2-Carboxy-4-methylthiazol-5(2H)-ylidene]ethyl phosphate => 2-(2-Carboxy-4-methylthiazol-5-yl)ethyl phosphate. Reaction R09977. No gene is listed for this step.
(6) New starting compound: Aminoimidazole ribotide => 4-Amino-2-methyl-5-(phosphooxymethyl)pyrimidine. Aminoimidazole ribotide + S-Adenosyl-L-methionine <=> 4-Amino-2-methyl-5-(phosphooxymethyl)pyrimidine + 5'-Deoxyadenosine + L-Methionine + Formate + CO (R03472, EC 4.1.99.17). Catalysed by phosphomethylpyrimidine synthase: thiC (H5J24_24175).
(7) 4-Amino-2-methyl-5-(phosphooxymethyl)pyrimidine => 4-Amino-5-hydroxymethyl-2-methylpyrimidine diphosphate. Reaction R04509 (thiD), as in step 3 of reaction sequence 1.
(8) 4-Amino-5-hydroxymethyl-2-methylpyrimidine diphosphate + 2-(2-Carboxy-4-methylthiazol-5-yl)ethyl phosphate => Thiamin monophosphate. 4-Amino-5-hydroxymethyl-2-methylpyrimidine diphosphate + 2-(2-Carboxy-4-methylthiazol-5-yl)ethyl phosphate <=> Thiamin monophosphate + Diphosphate + CO2 (R10712, EC 2.5.1.3). Catalysed by thiamine-phosphate pyrophosphorylase: H5J24_24180, thiE.
(9) Thiamin monophosphate => Thiamin diphosphate. ATP + Thiamin monophosphate <=> ADP + Thiamin diphosphate (R00617, EC 2.7.4.16). Catalysed by thiamine-monophosphate kinase: thiL (H5J24_22300).

Further reactions
Thiamin monophosphate => Thiamine. Thiamin monophosphate + H2O <=> Thiamine + Orthophosphate (R02135, EC 3.1.3.1, 3.1.3.100). Catalysed by alkaline phosphatase: H5J24_00100; ribosome biogenesis GTPase / thiamine phosphate phosphatase: rsgA (H5J24_11570).
Thiamin diphosphate => Thiamin monophosphate. Thiamin diphosphate + H2O <=> Thiamin monophosphate + Orthophosphate (R00615, EC 3.6.1.-). Catalysed by ribosome biogenesis GTPase / thiamine phosphate phosphatase: rsgA.
Thiamin diphosphate => Thiamin triphosphate. Thiamin diphosphate + ADP <=> Thiamin triphosphate + AMP (R11319, EC 2.7.4.3). Catalysed by adenylate kinase: H5J24_16640.
[Enzyme]-cysteine + L-Cysteine => [Enzyme]-S-sulfanylcysteine. [Enzyme]-cysteine + L-Cysteine <=> [Enzyme]-S-sulfanylcysteine + L-Alanine (R07460, EC 2.8.1.7). Catalysed by cysteine desulfurase: H5J24_16490.

This pathway is Thiamine metabolism - Chryseobacterium capnotolerans.
KEGG pathway ccao00730
Class: Metabolism > Metabolism of cofactors and vitamins

Modules complete in this genome
Thiamine salvage pathway, HMP/HET => TMP (M00899)
